Glycerophospholipid metabolism in Komagataella pastoris (genes given as their S. cerevisiae orthologs) (part 3 of 9)
Subsystem of ecModel (Yeast-Species-GEMs, ec_Komagataella_pastoris_GEM), a genome-scale metabolic model of Komagataella pastoris (genes given as their S. cerevisiae orthologs). It holds 867 reactions and 32 genes.

reaction | equation | compartment | EC | gene rule | PMID
r_3058No1: PS phospholipase B (1-16:0, 2-16:1), cell envelope (No1) | H2O [cell envelope] + phosphatidyl-L-serine (1-16:0, 2-16:1) [cell envelope] + 1.4065e-07 prot_Q03674 [cytoplasm] → H+ [cell envelope] + palmitoleate [cell envelope] + 1-acylglycerophosphoserine (16:0) [cell envelope] | several | - | PLB2 [YMR006C] | -
r_3066No1: LPS phospholipase B (16:0), cell envelope (No1) | H2O [cell envelope] + 1-acylglycerophosphoserine (16:0) [cell envelope] + 1.4065e-07 prot_Q03674 [cytoplasm] → H+ [cell envelope] + palmitate [cell envelope] + sn-glycero-3-phosphoserine [cell envelope] | several | - | PLB2 [YMR006C] | -
r_3059No1: PS phospholipase B (1-16:1, 2-16:1), cell envelope (No1) | H2O [cell envelope] + phosphatidyl-L-serine (1-16:1, 2-16:1) [cell envelope] + 1.4065e-07 prot_Q03674 [cytoplasm] → H+ [cell envelope] + palmitoleate [cell envelope] + 1-acylglycerophosphoserine (16:1) [cell envelope] | several | - | PLB2 [YMR006C] | -
r_3067No1: LPS phospholipase B (16:1), cell envelope (No1) | H2O [cell envelope] + 1-acylglycerophosphoserine (16:1) [cell envelope] + 1.4065e-07 prot_Q03674 [cytoplasm] → H+ [cell envelope] + palmitoleate [cell envelope] + sn-glycero-3-phosphoserine [cell envelope] | several | - | PLB2 [YMR006C] | -
r_3060No1: PS phospholipase B (1-18:0, 2-16:1), cell envelope (No1) | H2O [cell envelope] + phosphatidyl-L-serine (1-18:0, 2-16:1) [cell envelope] + 1.4065e-07 prot_Q03674 [cytoplasm] → H+ [cell envelope] + palmitoleate [cell envelope] + 1-acylglycerophosphoserine (18:0) [cell envelope] | several | - | PLB2 [YMR006C] | -
r_3068No1: LPS phospholipase B (18:0), cell envelope (No1) | H2O [cell envelope] + 1-acylglycerophosphoserine (18:0) [cell envelope] + 1.4065e-07 prot_Q03674 [cytoplasm] → H+ [cell envelope] + stearate [cell envelope] + sn-glycero-3-phosphoserine [cell envelope] | several | - | PLB2 [YMR006C] | -
r_3061No1: PS phospholipase B (1-18:1, 2-16:1), cell envelope (No1) | H2O [cell envelope] + phosphatidyl-L-serine (1-18:1, 2-16:1) [cell envelope] + 1.4065e-07 prot_Q03674 [cytoplasm] → H+ [cell envelope] + palmitoleate [cell envelope] + 1-acylglycerophosphoserine (18:1) [cell envelope] | several | - | PLB2 [YMR006C] | -
r_3069No1: LPS phospholipase B (18:1), cell envelope (No1) | H2O [cell envelope] + 1-acylglycerophosphoserine (18:1) [cell envelope] + 1.4065e-07 prot_Q03674 [cytoplasm] → H+ [cell envelope] + oleate [cell envelope] + sn-glycero-3-phosphoserine [cell envelope] | several | - | PLB2 [YMR006C] | -
r_3062No1: PS phospholipase B (1-16:0, 2-18:1), cell envelope (No1) | H2O [cell envelope] + phosphatidyl-L-serine (1-16:0, 2-18:1) [cell envelope] + 1.4065e-07 prot_Q03674 [cytoplasm] → H+ [cell envelope] + oleate [cell envelope] + 1-acylglycerophosphoserine (16:0) [cell envelope] | several | - | PLB2 [YMR006C] | -
r_3063No1: PS phospholipase B (1-16:1, 2-18:1), cell envelope (No1) | H2O [cell envelope] + phosphatidyl-L-serine (1-16:1, 2-18:1) [cell envelope] + 1.4065e-07 prot_Q03674 [cytoplasm] → H+ [cell envelope] + oleate [cell envelope] + 1-acylglycerophosphoserine (16:1) [cell envelope] | several | - | PLB2 [YMR006C] | -
r_3064No1: PS phospholipase B (1-18:0, 2-18:1), cell envelope (No1) | H2O [cell envelope] + phosphatidyl-L-serine (1-18:0, 2-18:1) [cell envelope] + 1.4065e-07 prot_Q03674 [cytoplasm] → H+ [cell envelope] + oleate [cell envelope] + 1-acylglycerophosphoserine (18:0) [cell envelope] | several | - | PLB2 [YMR006C] | -
r_3065No1: PS phospholipase B (1-18:1, 2-18:1), cell envelope (No1) | H2O [cell envelope] + phosphatidyl-L-serine (1-18:1, 2-18:1) [cell envelope] + 1.4065e-07 prot_Q03674 [cytoplasm] → H+ [cell envelope] + oleate [cell envelope] + 1-acylglycerophosphoserine (18:1) [cell envelope] | several | - | PLB2 [YMR006C] | -
r_3070No1: PI phospholipase B (1-16:0, 2-16:1), cell envelope (No1) | 1-phosphatidyl-1D-myo-inositol (1-16:0, 2-16:1) [cell envelope] + H2O [cell envelope] + 1.4065e-07 prot_Q03674 [cytoplasm] → H+ [cell envelope] + palmitoleate [cell envelope] + 1-acylglycerophosphoinositol (16:0) [cell envelope] | several | - | PLB2 [YMR006C] | -
r_3078No1: LPI phospholipase B (16:0), cell envelope (No1) | H2O [cell envelope] + 1-acylglycerophosphoinositol (16:0) [cell envelope] + 1.4065e-07 prot_Q03674 [cytoplasm] → H+ [cell envelope] + palmitate [cell envelope] + 1-(sn-glycero-3-phospho)-1D-myo-inositol [cell envelope] | several | - | PLB2 [YMR006C] | -
r_3071No1: PI phospholipase B (1-16:1, 2-16:1), cell envelope (No1) | 1-phosphatidyl-1D-myo-inositol (1-16:1, 2-16:1) [cell envelope] + H2O [cell envelope] + 1.4065e-07 prot_Q03674 [cytoplasm] → H+ [cell envelope] + palmitoleate [cell envelope] + 1-acylglycerophosphoinositol (16:1) [cell envelope] | several | - | PLB2 [YMR006C] | -
r_3079No1: LPI phospholipase B (16:1), cell envelope (No1) | H2O [cell envelope] + 1-acylglycerophosphoinositol (16:1) [cell envelope] + 1.4065e-07 prot_Q03674 [cytoplasm] → H+ [cell envelope] + palmitoleate [cell envelope] + 1-(sn-glycero-3-phospho)-1D-myo-inositol [cell envelope] | several | - | PLB2 [YMR006C] | -
r_3072No1: PI phospholipase B (1-18:0, 2-16:1), cell envelope (No1) | 1-phosphatidyl-1D-myo-inositol (1-18:0, 2-16:1) [cell envelope] + H2O [cell envelope] + 1.4065e-07 prot_Q03674 [cytoplasm] → H+ [cell envelope] + palmitoleate [cell envelope] + 1-acylglycerophosphoinositol (18:0) [cell envelope] | several | - | PLB2 [YMR006C] | -
r_3080No1: LPI phospholipase B (18:0), cell envelope (No1) | H2O [cell envelope] + 1-acylglycerophosphoinositol (18:0) [cell envelope] + 1.4065e-07 prot_Q03674 [cytoplasm] → H+ [cell envelope] + stearate [cell envelope] + 1-(sn-glycero-3-phospho)-1D-myo-inositol [cell envelope] | several | - | PLB2 [YMR006C] | -
r_3073No1: PI phospholipase B (1-18:1, 2-16:1), cell envelope (No1) | 1-phosphatidyl-1D-myo-inositol (1-18:1, 2-16:1) [cell envelope] + H2O [cell envelope] + 1.4065e-07 prot_Q03674 [cytoplasm] → H+ [cell envelope] + palmitoleate [cell envelope] + 1-acylglycerophosphoinositol (18:1) [cell envelope] | several | - | PLB2 [YMR006C] | -
r_3081No1: LPI phospholipase B (18:1), cell envelope (No1) | H2O [cell envelope] + 1-acylglycerophosphoinositol (18:1) [cell envelope] + 1.4065e-07 prot_Q03674 [cytoplasm] → H+ [cell envelope] + oleate [cell envelope] + 1-(sn-glycero-3-phospho)-1D-myo-inositol [cell envelope] | several | - | PLB2 [YMR006C] | -
r_3074No1: PI phospholipase B (1-16:0, 2-18:1), cell envelope (No1) | 1-phosphatidyl-1D-myo-inositol (1-16:0, 2-18:1) [cell envelope] + H2O [cell envelope] + 1.4065e-07 prot_Q03674 [cytoplasm] → H+ [cell envelope] + oleate [cell envelope] + 1-acylglycerophosphoinositol (16:0) [cell envelope] | several | - | PLB2 [YMR006C] | -
r_3075No1: PI phospholipase B (1-16:1, 2-18:1), cell envelope (No1) | 1-phosphatidyl-1D-myo-inositol (1-16:1, 2-18:1) [cell envelope] + H2O [cell envelope] + 1.4065e-07 prot_Q03674 [cytoplasm] → H+ [cell envelope] + oleate [cell envelope] + 1-acylglycerophosphoinositol (16:1) [cell envelope] | several | - | PLB2 [YMR006C] | -
r_3076No1: PI phospholipase B (1-18:0, 2-18:1), cell envelope (No1) | 1-phosphatidyl-1D-myo-inositol (1-18:0, 2-18:1) [cell envelope] + H2O [cell envelope] + 1.4065e-07 prot_Q03674 [cytoplasm] → H+ [cell envelope] + oleate [cell envelope] + 1-acylglycerophosphoinositol (18:0) [cell envelope] | several | - | PLB2 [YMR006C] | -
r_3077No1: PI phospholipase B (1-18:1, 2-18:1), cell envelope (No1) | 1-phosphatidyl-1D-myo-inositol (1-18:1, 2-18:1) [cell envelope] + H2O [cell envelope] + 1.4065e-07 prot_Q03674 [cytoplasm] → H+ [cell envelope] + oleate [cell envelope] + 1-acylglycerophosphoinositol (18:1) [cell envelope] | several | - | PLB2 [YMR006C] | -
r_3104No1: PC phospholipase D (1-16:0, 2-16:1), cell envelope (No1) | phosphatidylcholine (1-16:0, 2-16:1) [cell envelope] + H2O [cell envelope] + 1.5891e-06 prot_P36126 [cytoplasm] → choline [cell envelope] + H+ [cell envelope] + phosphatidate (1-16:0, 2-16:1) [cell envelope] | several | - | SPO14 [YKR031C] | -
r_3105No1: PC phospholipase D (1-16:1, 2-16:1), cell envelope (No1) | H2O [cell envelope] + phosphatidylcholine (1-16:1, 2-16:1) [cell envelope] + 1.5891e-06 prot_P36126 [cytoplasm] → choline [cell envelope] + H+ [cell envelope] + phosphatidate (1-16:1, 2-16:1) [cell envelope] | several | - | SPO14 [YKR031C] | -
r_3106No1: PC phospholipase D (1-18:0, 2-16:1), cell envelope (No1) | H2O [cell envelope] + phosphatidylcholine (1-18:0, 2-16:1) [cell envelope] + 1.5891e-06 prot_P36126 [cytoplasm] → choline [cell envelope] + H+ [cell envelope] + phosphatidate (1-18:0, 2-16:1) [cell envelope] | several | - | SPO14 [YKR031C] | -
r_3107No1: PC phospholipase D (1-18:1, 2-16:1), cell envelope (No1) | H2O [cell envelope] + phosphatidylcholine (1-18:1, 2-16:1) [cell envelope] + 1.5891e-06 prot_P36126 [cytoplasm] → choline [cell envelope] + H+ [cell envelope] + phosphatidate (1-18:1, 2-16:1) [cell envelope] | several | - | SPO14 [YKR031C] | -
r_3108No1: PC phospholipase D (1-16:0, 2-18:1), cell envelope (No1) | H2O [cell envelope] + phosphatidylcholine (1-16:0, 2-18:1) [cell envelope] + 1.5891e-06 prot_P36126 [cytoplasm] → choline [cell envelope] + H+ [cell envelope] + phosphatidate (1-16:0, 2-18:1) [cell envelope] | several | - | SPO14 [YKR031C] | -
r_3109No1: PC phospholipase D (1-16:1, 2-18:1), cell envelope (No1) | H2O [cell envelope] + phosphatidylcholine (1-16:1, 2-18:1) [cell envelope] + 1.5891e-06 prot_P36126 [cytoplasm] → choline [cell envelope] + H+ [cell envelope] + phosphatidate (1-16:1, 2-18:1) [cell envelope] | several | - | SPO14 [YKR031C] | -
r_3110No1: PC phospholipase D (1-18:0, 2-18:1), cell envelope (No1) | H2O [cell envelope] + phosphatidylcholine (1-18:0, 2-18:1) [cell envelope] + 1.5891e-06 prot_P36126 [cytoplasm] → choline [cell envelope] + H+ [cell envelope] + phosphatidate (1-18:0, 2-18:1) [cell envelope] | several | - | SPO14 [YKR031C] | -
r_3111No1: PC phospholipase D (1-18:1, 2-18:1), cell envelope (No1) | H2O [cell envelope] + phosphatidylcholine (1-18:1, 2-18:1) [cell envelope] + 1.5891e-06 prot_P36126 [cytoplasm] → choline [cell envelope] + H+ [cell envelope] + phosphatidate (1-18:1, 2-18:1) [cell envelope] | several | - | SPO14 [YKR031C] | -
r_3224No1: DGPP phosphatase (1-16:0, 2-16:1), vacuolar membrane (No1) | H2O [vacuolar membrane] + 1,2-diacylglycerol 3-diphosphate (1-16:0, 2-16:1) [vacuolar membrane] + 7.8468e-07 prot_Q05521 [cytoplasm] → phosphatidate (1-16:0, 2-16:1) [vacuolar membrane] + phosphate [vacuolar membrane] + H+ [vacuolar membrane] | several | - | DPP1 [YDR284C] | -
r_2352No1: PA phosphatase (1-16:0, 2-16:1), vacuolar membrane (No1) | phosphatidate (1-16:0, 2-16:1) [vacuolar membrane] + H2O [vacuolar membrane] + 7.8468e-07 prot_Q05521 [cytoplasm] → phosphate [vacuolar membrane] + diglyceride (1-16:0, 2-16:1) [vacuolar membrane] | several | - | DPP1 [YDR284C] | -
r_3225No1: DGPP phosphatase (1-16:1, 2-16:1), vacuolar membrane (No1) | H2O [vacuolar membrane] + 1,2-diacylglycerol 3-diphosphate (1-16:1, 2-16:1) [vacuolar membrane] + 7.8468e-07 prot_Q05521 [cytoplasm] → phosphate [vacuolar membrane] + phosphatidate (1-16:1, 2-16:1) [vacuolar membrane] + H+ [vacuolar membrane] | several | - | DPP1 [YDR284C] | -
r_2354No1: PA phosphatase (1-16:1, 2-16:1), vacuolar membrane (No1) | H2O [vacuolar membrane] + phosphatidate (1-16:1, 2-16:1) [vacuolar membrane] + 7.8468e-07 prot_Q05521 [cytoplasm] → phosphate [vacuolar membrane] + diglyceride (1-16:1, 2-16:1) [vacuolar membrane] | several | - | DPP1 [YDR284C] | -
r_3226No1: DGPP phosphatase (1-18:0, 2-16:1), vacuolar membrane (No1) | H2O [vacuolar membrane] + 1,2-diacylglycerol 3-diphosphate (1-18:0, 2-16:1) [vacuolar membrane] + 7.8468e-07 prot_Q05521 [cytoplasm] → phosphate [vacuolar membrane] + phosphatidate (1-18:0, 2-16:1) [vacuolar membrane] + H+ [vacuolar membrane] | several | - | DPP1 [YDR284C] | -
r_2356No1: PA phosphatase (1-18:0, 2-16:1), vacuolar membrane (No1) | H2O [vacuolar membrane] + phosphatidate (1-18:0, 2-16:1) [vacuolar membrane] + 7.8468e-07 prot_Q05521 [cytoplasm] → phosphate [vacuolar membrane] + diglyceride (1-18:0, 2-16:1) [vacuolar membrane] | several | - | DPP1 [YDR284C] | -
r_3227No1: DGPP phosphatase (1-18:1, 2-16:1), vacuolar membrane (No1) | H2O [vacuolar membrane] + 1,2-diacylglycerol 3-diphosphate (1-18:1, 2-16:1) [vacuolar membrane] + 7.8468e-07 prot_Q05521 [cytoplasm] → phosphate [vacuolar membrane] + phosphatidate (1-18:1, 2-16:1) [vacuolar membrane] + H+ [vacuolar membrane] | several | - | DPP1 [YDR284C] | -
r_2358No1: PA phosphatase (1-18:1, 2-16:1), vacuolar membrane (No1) | H2O [vacuolar membrane] + phosphatidate (1-18:1, 2-16:1) [vacuolar membrane] + 7.8468e-07 prot_Q05521 [cytoplasm] → phosphate [vacuolar membrane] + diglyceride (1-18:1, 2-16:1) [vacuolar membrane] | several | - | DPP1 [YDR284C] | -
r_3228No1: DGPP phosphatase (1-16:0, 2-18:1), vacuolar membrane (No1) | H2O [vacuolar membrane] + 1,2-diacylglycerol 3-diphosphate (1-16:0, 2-18:1) [vacuolar membrane] + 7.8468e-07 prot_Q05521 [cytoplasm] → phosphate [vacuolar membrane] + phosphatidate (1-16:0, 2-18:1) [vacuolar membrane] + H+ [vacuolar membrane] | several | - | DPP1 [YDR284C] | -
r_2353No1: PA phosphatase (1-16:0, 2-18:1), vacuolar membrane (No1) | H2O [vacuolar membrane] + phosphatidate (1-16:0, 2-18:1) [vacuolar membrane] + 7.8468e-07 prot_Q05521 [cytoplasm] → phosphate [vacuolar membrane] + diglyceride (1-16:0, 2-18:1) [vacuolar membrane] | several | - | DPP1 [YDR284C] | -
r_3229No1: DGPP phosphatase (1-16:1, 2-18:1), vacuolar membrane (No1) | H2O [vacuolar membrane] + 1,2-diacylglycerol 3-diphosphate (1-16:1, 2-18:1) [vacuolar membrane] + 7.8468e-07 prot_Q05521 [cytoplasm] → phosphate [vacuolar membrane] + phosphatidate (1-16:1, 2-18:1) [vacuolar membrane] + H+ [vacuolar membrane] | several | - | DPP1 [YDR284C] | -
r_2355No1: PA phosphatase (1-16:1, 2-18:1), vacuolar membrane (No1) | H2O [vacuolar membrane] + phosphatidate (1-16:1, 2-18:1) [vacuolar membrane] + 7.8468e-07 prot_Q05521 [cytoplasm] → phosphate [vacuolar membrane] + diglyceride (1-16:1, 2-18:1) [vacuolar membrane] | several | - | DPP1 [YDR284C] | -
r_3230No1: DGPP phosphatase (1-18:0, 2-18:1), vacuolar membrane (No1) | H2O [vacuolar membrane] + 1,2-diacylglycerol 3-diphosphate (1-18:0, 2-18:1) [vacuolar membrane] + 7.8468e-07 prot_Q05521 [cytoplasm] → phosphate [vacuolar membrane] + phosphatidate (1-18:0, 2-18:1) [vacuolar membrane] + H+ [vacuolar membrane] | several | - | DPP1 [YDR284C] | -
r_2357No1: PA phosphatase (1-18:0, 2-18:1), vacuolar membrane (No1) | H2O [vacuolar membrane] + phosphatidate (1-18:0, 2-18:1) [vacuolar membrane] + 7.8468e-07 prot_Q05521 [cytoplasm] → phosphate [vacuolar membrane] + diglyceride (1-18:0, 2-18:1) [vacuolar membrane] | several | - | DPP1 [YDR284C] | -
r_3231No1: DGPP phosphatase (1-18:1, 2-18:1), vacuolar membrane (No1) | H2O [vacuolar membrane] + 1,2-diacylglycerol 3-diphosphate (1-18:1, 2-18:1) [vacuolar membrane] + 7.8468e-07 prot_Q05521 [cytoplasm] → phosphate [vacuolar membrane] + phosphatidate (1-18:1, 2-18:1) [vacuolar membrane] + H+ [vacuolar membrane] | several | - | DPP1 [YDR284C] | -
r_2359No1: PA phosphatase (1-18:1, 2-18:1), vacuolar membrane (No1) | H2O [vacuolar membrane] + phosphatidate (1-18:1, 2-18:1) [vacuolar membrane] + 7.8468e-07 prot_Q05521 [cytoplasm] → phosphate [vacuolar membrane] + diglyceride (1-18:1, 2-18:1) [vacuolar membrane] | several | - | DPP1 [YDR284C] | -
r_3244No1: lysoPA phosphatase (16:0), vacuolar membrane (No1) | H2O [vacuolar membrane] + 1-acyl-sn-glycerol 3-phosphate (16:0) [vacuolar membrane] + 7.8468e-07 prot_Q05521 [cytoplasm] → phosphate [vacuolar membrane] + 1-monoglyceride (16:0) [vacuolar membrane] | several | - | DPP1 [YDR284C] | -
r_3245No1: lysoPA phosphatase (16:1), vacuolar membrane (No1) | H2O [vacuolar membrane] + 1-acyl-sn-glycerol 3-phosphate (16:1) [vacuolar membrane] + 7.8468e-07 prot_Q05521 [cytoplasm] → phosphate [vacuolar membrane] + 1-monoglyceride (16:1) [vacuolar membrane] | several | - | DPP1 [YDR284C] | -
r_3246No1: lysoPA phosphatase (18:0), vacuolar membrane (No1) | H2O [vacuolar membrane] + 1-acyl-sn-glycerol 3-phosphate (18:0) [vacuolar membrane] + 7.8468e-07 prot_Q05521 [cytoplasm] → phosphate [vacuolar membrane] + 1-monoglyceride (18:0) [vacuolar membrane] | several | - | DPP1 [YDR284C] | -
r_3247No1: lysoPA phosphatase (18:1), vacuolar membrane (No1) | H2O [vacuolar membrane] + 1-acyl-sn-glycerol 3-phosphate (18:1) [vacuolar membrane] + 7.8468e-07 prot_Q05521 [cytoplasm] → phosphate [vacuolar membrane] + 1-monoglyceride (18:1) [vacuolar membrane] | several | - | DPP1 [YDR284C] | -
arm_r_3264: TAG lipase (1-16:0, 2-16:1, 3-16:0), lipid particle (arm) | triglyceride (1-16:0, 2-16:1, 3-16:0) + H2O → pmet_r_3264 | lipid particle | - | LDH1 [YBR204C] or TGL4 [YKR089C] or ATG15 [YCR068W] | -
r_3264No1: TAG lipase (1-16:0, 2-16:1, 3-16:0), lipid particle (No1) | pmet_r_3264 [lipid particle] + 4.3862e-09 prot_P38139 [cytoplasm] → H+ [lipid particle] + palmitate [lipid particle] + diglyceride (1-16:0, 2-16:1) [lipid particle] | several | - | LDH1 [YBR204C] | -
r_3264No2: TAG lipase (1-16:0, 2-16:1, 3-16:0), lipid particle (No2) | 5.1728e-08 prot_P36165 [cytoplasm] + pmet_r_3264 [lipid particle] → H+ [lipid particle] + palmitate [lipid particle] + diglyceride (1-16:0, 2-16:1) [lipid particle] | several | - | TGL4 [YKR089C] | -
r_3264No3: TAG lipase (1-16:0, 2-16:1, 3-16:0), lipid particle (No3) | pmet_r_3264 [lipid particle] + 5.1728e-08 prot_P25641 [cytoplasm] → H+ [lipid particle] + palmitate [lipid particle] + diglyceride (1-16:0, 2-16:1) [lipid particle] | several | - | ATG15 [YCR068W] | -
arm_r_3265: TAG lipase (1-16:0, 2-16:1, 3-16:1), lipid particle (arm) | triglyceride (1-16:0, 2-16:1, 3-16:1) + H2O → pmet_r_3265 | lipid particle | - | LDH1 [YBR204C] or TGL4 [YKR089C] | -
r_3265No1: TAG lipase (1-16:0, 2-16:1, 3-16:1), lipid particle (No1) | 4.3862e-09 prot_P38139 [cytoplasm] + pmet_r_3265 [lipid particle] → H+ [lipid particle] + palmitoleate [lipid particle] + diglyceride (1-16:0, 2-16:1) [lipid particle] | several | - | LDH1 [YBR204C] | -
r_3265No2: TAG lipase (1-16:0, 2-16:1, 3-16:1), lipid particle (No2) | 5.1728e-08 prot_P36165 [cytoplasm] + pmet_r_3265 [lipid particle] → H+ [lipid particle] + palmitoleate [lipid particle] + diglyceride (1-16:0, 2-16:1) [lipid particle] | several | - | TGL4 [YKR089C] | -
arm_r_3266: TAG lipase (1-16:0, 2-16:1, 3-18:0), lipid particle (arm) | triglyceride (1-16:0, 2-16:1, 3-18:0) + H2O → pmet_r_3266 | lipid particle | - | LDH1 [YBR204C] or TGL4 [YKR089C] | -
r_3266No1: TAG lipase (1-16:0, 2-16:1, 3-18:0), lipid particle (No1) | 4.3862e-09 prot_P38139 [cytoplasm] + pmet_r_3266 [lipid particle] → H+ [lipid particle] + stearate [lipid particle] + diglyceride (1-16:0, 2-16:1) [lipid particle] | several | - | LDH1 [YBR204C] | -
r_3266No2: TAG lipase (1-16:0, 2-16:1, 3-18:0), lipid particle (No2) | 5.1728e-08 prot_P36165 [cytoplasm] + pmet_r_3266 [lipid particle] → H+ [lipid particle] + stearate [lipid particle] + diglyceride (1-16:0, 2-16:1) [lipid particle] | several | - | TGL4 [YKR089C] | -
arm_r_3267: TAG lipase (1-16:0, 2-16:1, 3-18:1), lipid particle (arm) | triglyceride (1-16:0, 2-16:1, 3-18:1) + H2O → pmet_r_3267 | lipid particle | - | LDH1 [YBR204C] or TGL4 [YKR089C] | -
r_3267No1: TAG lipase (1-16:0, 2-16:1, 3-18:1), lipid particle (No1) | 4.3862e-09 prot_P38139 [cytoplasm] + pmet_r_3267 [lipid particle] → H+ [lipid particle] + oleate [lipid particle] + diglyceride (1-16:0, 2-16:1) [lipid particle] | several | - | LDH1 [YBR204C] | -
r_3267No2: TAG lipase (1-16:0, 2-16:1, 3-18:1), lipid particle (No2) | 5.1728e-08 prot_P36165 [cytoplasm] + pmet_r_3267 [lipid particle] → H+ [lipid particle] + oleate [lipid particle] + diglyceride (1-16:0, 2-16:1) [lipid particle] | several | - | TGL4 [YKR089C] | -
arm_r_3268: TAG lipase (1-16:1, 2-16:1, 3-16:0), lipid particle (arm) | triglyceride (1-16:1, 2-16:1, 3-16:0) + H2O → pmet_r_3268 | lipid particle | - | LDH1 [YBR204C] or TGL4 [YKR089C] | -
r_3268No1: TAG lipase (1-16:1, 2-16:1, 3-16:0), lipid particle (No1) | 4.3862e-09 prot_P38139 [cytoplasm] + pmet_r_3268 [lipid particle] → H+ [lipid particle] + palmitate [lipid particle] + diglyceride (1-16:1, 2-16:1) [lipid particle] | several | - | LDH1 [YBR204C] | -
r_3268No2: TAG lipase (1-16:1, 2-16:1, 3-16:0), lipid particle (No2) | 5.1728e-08 prot_P36165 [cytoplasm] + pmet_r_3268 [lipid particle] → H+ [lipid particle] + palmitate [lipid particle] + diglyceride (1-16:1, 2-16:1) [lipid particle] | several | - | TGL4 [YKR089C] | -
arm_r_3269: TAG lipase (1-16:1, 2-16:1, 3-16:1), lipid particle (arm) | triglyceride (1-16:1, 2-16:1, 3-16:1) + H2O → pmet_r_3269 | lipid particle | - | LDH1 [YBR204C] or TGL4 [YKR089C] | -
r_3269No1: TAG lipase (1-16:1, 2-16:1, 3-16:1), lipid particle (No1) | 4.3862e-09 prot_P38139 [cytoplasm] + pmet_r_3269 [lipid particle] → H+ [lipid particle] + palmitoleate [lipid particle] + diglyceride (1-16:1, 2-16:1) [lipid particle] | several | - | LDH1 [YBR204C] | -
r_3269No2: TAG lipase (1-16:1, 2-16:1, 3-16:1), lipid particle (No2) | 5.1728e-08 prot_P36165 [cytoplasm] + pmet_r_3269 [lipid particle] → H+ [lipid particle] + palmitoleate [lipid particle] + diglyceride (1-16:1, 2-16:1) [lipid particle] | several | - | TGL4 [YKR089C] | -
arm_r_3270: TAG lipase (1-16:1, 2-16:1, 3-18:0), lipid particle (arm) | triglyceride (1-16:1, 2-16:1, 3-18:0) + H2O → pmet_r_3270 | lipid particle | - | LDH1 [YBR204C] or TGL4 [YKR089C] | -
r_3270No1: TAG lipase (1-16:1, 2-16:1, 3-18:0), lipid particle (No1) | 4.3862e-09 prot_P38139 [cytoplasm] + pmet_r_3270 [lipid particle] → H+ [lipid particle] + stearate [lipid particle] + diglyceride (1-16:1, 2-16:1) [lipid particle] | several | - | LDH1 [YBR204C] | -
r_3270No2: TAG lipase (1-16:1, 2-16:1, 3-18:0), lipid particle (No2) | 5.1728e-08 prot_P36165 [cytoplasm] + pmet_r_3270 [lipid particle] → H+ [lipid particle] + stearate [lipid particle] + diglyceride (1-16:1, 2-16:1) [lipid particle] | several | - | TGL4 [YKR089C] | -
arm_r_3271: TAG lipase (1-16:1, 2-16:1, 3-18:1), lipid particle (arm) | triglyceride (1-16:1, 2-16:1, 3-18:1) + H2O → pmet_r_3271 | lipid particle | - | LDH1 [YBR204C] or TGL4 [YKR089C] | -
r_3271No1: TAG lipase (1-16:1, 2-16:1, 3-18:1), lipid particle (No1) | 4.3862e-09 prot_P38139 [cytoplasm] + pmet_r_3271 [lipid particle] → H+ [lipid particle] + oleate [lipid particle] + diglyceride (1-16:1, 2-16:1) [lipid particle] | several | - | LDH1 [YBR204C] | -
r_3271No2: TAG lipase (1-16:1, 2-16:1, 3-18:1), lipid particle (No2) | 5.1728e-08 prot_P36165 [cytoplasm] + pmet_r_3271 [lipid particle] → H+ [lipid particle] + oleate [lipid particle] + diglyceride (1-16:1, 2-16:1) [lipid particle] | several | - | TGL4 [YKR089C] | -
arm_r_3272: TAG lipase (1-18:0, 2-16:1, 3-16:0), lipid particle (arm) | triglyceride (1-18:0, 2-16:1, 3-16:0) + H2O → pmet_r_3272 | lipid particle | - | LDH1 [YBR204C] or TGL4 [YKR089C] | -
r_3272No1: TAG lipase (1-18:0, 2-16:1, 3-16:0), lipid particle (No1) | 4.3862e-09 prot_P38139 [cytoplasm] + pmet_r_3272 [lipid particle] → H+ [lipid particle] + palmitate [lipid particle] + diglyceride (1-18:0, 2-16:1) [lipid particle] | several | - | LDH1 [YBR204C] | -
r_3272No2: TAG lipase (1-18:0, 2-16:1, 3-16:0), lipid particle (No2) | 5.1728e-08 prot_P36165 [cytoplasm] + pmet_r_3272 [lipid particle] → H+ [lipid particle] + palmitate [lipid particle] + diglyceride (1-18:0, 2-16:1) [lipid particle] | several | - | TGL4 [YKR089C] | -
arm_r_3273: TAG lipase (1-18:0, 2-16:1, 3-16:1), lipid particle (arm) | triglyceride (1-18:0, 2-16:1, 3-16:1) + H2O → pmet_r_3273 | lipid particle | - | LDH1 [YBR204C] or TGL4 [YKR089C] | -
r_3273No1: TAG lipase (1-18:0, 2-16:1, 3-16:1), lipid particle (No1) | 4.3862e-09 prot_P38139 [cytoplasm] + pmet_r_3273 [lipid particle] → H+ [lipid particle] + palmitoleate [lipid particle] + diglyceride (1-18:0, 2-16:1) [lipid particle] | several | - | LDH1 [YBR204C] | -
r_3273No2: TAG lipase (1-18:0, 2-16:1, 3-16:1), lipid particle (No2) | 5.1728e-08 prot_P36165 [cytoplasm] + pmet_r_3273 [lipid particle] → H+ [lipid particle] + palmitoleate [lipid particle] + diglyceride (1-18:0, 2-16:1) [lipid particle] | several | - | TGL4 [YKR089C] | -
arm_r_3274: TAG lipase (1-18:0, 2-16:1, 3-18:0), lipid particle (arm) | triglyceride (1-18:0, 2-16:1, 3-18:0) + H2O → pmet_r_3274 | lipid particle | - | LDH1 [YBR204C] or TGL4 [YKR089C] | -
r_3274No1: TAG lipase (1-18:0, 2-16:1, 3-18:0), lipid particle (No1) | 4.3862e-09 prot_P38139 [cytoplasm] + pmet_r_3274 [lipid particle] → H+ [lipid particle] + stearate [lipid particle] + diglyceride (1-18:0, 2-16:1) [lipid particle] | several | - | LDH1 [YBR204C] | -
r_3274No2: TAG lipase (1-18:0, 2-16:1, 3-18:0), lipid particle (No2) | 5.1728e-08 prot_P36165 [cytoplasm] + pmet_r_3274 [lipid particle] → H+ [lipid particle] + stearate [lipid particle] + diglyceride (1-18:0, 2-16:1) [lipid particle] | several | - | TGL4 [YKR089C] | -
arm_r_3275: TAG lipase (1-18:0, 2-16:1, 3-18:1), lipid particle (arm) | triglyceride (1-18:0, 2-16:1, 3-18:1) + H2O → pmet_r_3275 | lipid particle | - | LDH1 [YBR204C] or TGL4 [YKR089C] | -
r_3275No1: TAG lipase (1-18:0, 2-16:1, 3-18:1), lipid particle (No1) | 4.3862e-09 prot_P38139 [cytoplasm] + pmet_r_3275 [lipid particle] → H+ [lipid particle] + oleate [lipid particle] + diglyceride (1-18:0, 2-16:1) [lipid particle] | several | - | LDH1 [YBR204C] | -
r_3275No2: TAG lipase (1-18:0, 2-16:1, 3-18:1), lipid particle (No2) | 5.1728e-08 prot_P36165 [cytoplasm] + pmet_r_3275 [lipid particle] → H+ [lipid particle] + oleate [lipid particle] + diglyceride (1-18:0, 2-16:1) [lipid particle] | several | - | TGL4 [YKR089C] | -
arm_r_3276: TAG lipase (1-18:1, 2-16:1, 3-16:0), lipid particle (arm) | triglyceride (1-18:1, 2-16:1, 3-16:0) + H2O → pmet_r_3276 | lipid particle | - | LDH1 [YBR204C] or TGL4 [YKR089C] | -
r_3276No1: TAG lipase (1-18:1, 2-16:1, 3-16:0), lipid particle (No1) | 4.3862e-09 prot_P38139 [cytoplasm] + pmet_r_3276 [lipid particle] → H+ [lipid particle] + palmitate [lipid particle] + diglyceride (1-18:1, 2-16:1) [lipid particle] | several | - | LDH1 [YBR204C] | -
r_3276No2: TAG lipase (1-18:1, 2-16:1, 3-16:0), lipid particle (No2) | 5.1728e-08 prot_P36165 [cytoplasm] + pmet_r_3276 [lipid particle] → H+ [lipid particle] + palmitate [lipid particle] + diglyceride (1-18:1, 2-16:1) [lipid particle] | several | - | TGL4 [YKR089C] | -
arm_r_3277: TAG lipase (1-18:1, 2-16:1, 3-16:1), lipid particle (arm) | triglyceride (1-18:1, 2-16:1, 3-16:1) + H2O → pmet_r_3277 | lipid particle | - | LDH1 [YBR204C] or TGL4 [YKR089C] | -
r_3277No1: TAG lipase (1-18:1, 2-16:1, 3-16:1), lipid particle (No1) | 4.3862e-09 prot_P38139 [cytoplasm] + pmet_r_3277 [lipid particle] → H+ [lipid particle] + palmitoleate [lipid particle] + diglyceride (1-18:1, 2-16:1) [lipid particle] | several | - | LDH1 [YBR204C] | -
r_3277No2: TAG lipase (1-18:1, 2-16:1, 3-16:1), lipid particle (No2) | 5.1728e-08 prot_P36165 [cytoplasm] + pmet_r_3277 [lipid particle] → H+ [lipid particle] + palmitoleate [lipid particle] + diglyceride (1-18:1, 2-16:1) [lipid particle] | several | - | TGL4 [YKR089C] | -
arm_r_3278: TAG lipase (1-18:1, 2-16:1, 3-18:0), lipid particle (arm) | triglyceride (1-18:1, 2-16:1, 3-18:0) + H2O → pmet_r_3278 | lipid particle | - | LDH1 [YBR204C] or TGL4 [YKR089C] | -
r_3278No1: TAG lipase (1-18:1, 2-16:1, 3-18:0), lipid particle (No1) | 4.3862e-09 prot_P38139 [cytoplasm] + pmet_r_3278 [lipid particle] → H+ [lipid particle] + stearate [lipid particle] + diglyceride (1-18:1, 2-16:1) [lipid particle] | several | - | LDH1 [YBR204C] | -
r_3278No2: TAG lipase (1-18:1, 2-16:1, 3-18:0), lipid particle (No2) | 5.1728e-08 prot_P36165 [cytoplasm] + pmet_r_3278 [lipid particle] → H+ [lipid particle] + stearate [lipid particle] + diglyceride (1-18:1, 2-16:1) [lipid particle] | several | - | TGL4 [YKR089C] | -
arm_r_3279: TAG lipase (1-18:1, 2-16:1, 3-18:1), lipid particle (arm) | triglyceride (1-18:1, 2-16:1, 3-18:1) + H2O → pmet_r_3279 | lipid particle | - | LDH1 [YBR204C] or TGL4 [YKR089C] | -
r_3279No1: TAG lipase (1-18:1, 2-16:1, 3-18:1), lipid particle (No1) | 4.3862e-09 prot_P38139 [cytoplasm] + pmet_r_3279 [lipid particle] → H+ [lipid particle] + oleate [lipid particle] + diglyceride (1-18:1, 2-16:1) [lipid particle] | several | - | LDH1 [YBR204C] | -
r_3279No2: TAG lipase (1-18:1, 2-16:1, 3-18:1), lipid particle (No2) | 5.1728e-08 prot_P36165 [cytoplasm] + pmet_r_3279 [lipid particle] → H+ [lipid particle] + oleate [lipid particle] + diglyceride (1-18:1, 2-16:1) [lipid particle] | several | - | TGL4 [YKR089C] | -
arm_r_3280: TAG lipase (1-16:0, 2-18:1, 3-16:0), lipid particle (arm) | triglyceride (1-16:0, 2-18:1, 3-16:0) + H2O → pmet_r_3280 | lipid particle | - | LDH1 [YBR204C] or TGL4 [YKR089C] | -
r_3280No1: TAG lipase (1-16:0, 2-18:1, 3-16:0), lipid particle (No1) | 4.3862e-09 prot_P38139 [cytoplasm] + pmet_r_3280 [lipid particle] → H+ [lipid particle] + palmitate [lipid particle] + diglyceride (1-16:0, 2-18:1) [lipid particle] | several | - | LDH1 [YBR204C] | -
r_3280No2: TAG lipase (1-16:0, 2-18:1, 3-16:0), lipid particle (No2) | 5.1728e-08 prot_P36165 [cytoplasm] + pmet_r_3280 [lipid particle] → H+ [lipid particle] + palmitate [lipid particle] + diglyceride (1-16:0, 2-18:1) [lipid particle] | several | - | TGL4 [YKR089C] | -
arm_r_3281: TAG lipase (1-16:0, 2-18:1, 3-16:1), lipid particle (arm) | triglyceride (1-16:0, 2-18:1, 3-16:1) + H2O → pmet_r_3281 | lipid particle | - | LDH1 [YBR204C] or TGL4 [YKR089C] | -
r_3281No1: TAG lipase (1-16:0, 2-18:1, 3-16:1), lipid particle (No1) | 4.3862e-09 prot_P38139 [cytoplasm] + pmet_r_3281 [lipid particle] → H+ [lipid particle] + palmitoleate [lipid particle] + diglyceride (1-16:0, 2-18:1) [lipid particle] | several | - | LDH1 [YBR204C] | -
r_3281No2: TAG lipase (1-16:0, 2-18:1, 3-16:1), lipid particle (No2) | 5.1728e-08 prot_P36165 [cytoplasm] + pmet_r_3281 [lipid particle] → H+ [lipid particle] + palmitoleate [lipid particle] + diglyceride (1-16:0, 2-18:1) [lipid particle] | several | - | TGL4 [YKR089C] | -
arm_r_3282: TAG lipase (1-16:0, 2-18:1, 3-18:0), lipid particle (arm) | triglyceride (1-16:0, 2-18:1, 3-18:0) + H2O → pmet_r_3282 | lipid particle | - | LDH1 [YBR204C] or TGL4 [YKR089C] | -
r_3282No1: TAG lipase (1-16:0, 2-18:1, 3-18:0), lipid particle (No1) | 4.3862e-09 prot_P38139 [cytoplasm] + pmet_r_3282 [lipid particle] → H+ [lipid particle] + stearate [lipid particle] + diglyceride (1-16:0, 2-18:1) [lipid particle] | several | - | LDH1 [YBR204C] | -
r_3282No2: TAG lipase (1-16:0, 2-18:1, 3-18:0), lipid particle (No2) | 5.1728e-08 prot_P36165 [cytoplasm] + pmet_r_3282 [lipid particle] → H+ [lipid particle] + stearate [lipid particle] + diglyceride (1-16:0, 2-18:1) [lipid particle] | several | - | TGL4 [YKR089C] | -
arm_r_3283: TAG lipase (1-16:0, 2-18:1, 3-18:1), lipid particle (arm) | triglyceride (1-16:0, 2-18:1, 3-18:1) + H2O → pmet_r_3283 | lipid particle | - | LDH1 [YBR204C] or TGL4 [YKR089C] | -
r_3283No1: TAG lipase (1-16:0, 2-18:1, 3-18:1), lipid particle (No1) | 4.3862e-09 prot_P38139 [cytoplasm] + pmet_r_3283 [lipid particle] → H+ [lipid particle] + oleate [lipid particle] + diglyceride (1-16:0, 2-18:1) [lipid particle] | several | - | LDH1 [YBR204C] | -
r_3283No2: TAG lipase (1-16:0, 2-18:1, 3-18:1), lipid particle (No2) | 5.1728e-08 prot_P36165 [cytoplasm] + pmet_r_3283 [lipid particle] → H+ [lipid particle] + oleate [lipid particle] + diglyceride (1-16:0, 2-18:1) [lipid particle] | several | - | TGL4 [YKR089C] | -
arm_r_3284: TAG lipase (1-16:1, 2-18:1, 3-16:0), lipid particle (arm) | triglyceride (1-16:1, 2-18:1, 3-16:0) + H2O → pmet_r_3284 | lipid particle | - | LDH1 [YBR204C] or TGL4 [YKR089C] | -
r_3284No1: TAG lipase (1-16:1, 2-18:1, 3-16:0), lipid particle (No1) | 4.3862e-09 prot_P38139 [cytoplasm] + pmet_r_3284 [lipid particle] → H+ [lipid particle] + palmitate [lipid particle] + diglyceride (1-16:1, 2-18:1) [lipid particle] | several | - | LDH1 [YBR204C] | -
r_3284No2: TAG lipase (1-16:1, 2-18:1, 3-16:0), lipid particle (No2) | 5.1728e-08 prot_P36165 [cytoplasm] + pmet_r_3284 [lipid particle] → H+ [lipid particle] + palmitate [lipid particle] + diglyceride (1-16:1, 2-18:1) [lipid particle] | several | - | TGL4 [YKR089C] | -
arm_r_3285: TAG lipase (1-16:1, 2-18:1, 3-16:1), lipid particle (arm) | triglyceride (1-16:1, 2-18:1, 3-16:1) + H2O → pmet_r_3285 | lipid particle | - | LDH1 [YBR204C] or TGL4 [YKR089C] | -
r_3285No1: TAG lipase (1-16:1, 2-18:1, 3-16:1), lipid particle (No1) | 4.3862e-09 prot_P38139 [cytoplasm] + pmet_r_3285 [lipid particle] → H+ [lipid particle] + palmitoleate [lipid particle] + diglyceride (1-16:1, 2-18:1) [lipid particle] | several | - | LDH1 [YBR204C] | -
r_3285No2: TAG lipase (1-16:1, 2-18:1, 3-16:1), lipid particle (No2) | 5.1728e-08 prot_P36165 [cytoplasm] + pmet_r_3285 [lipid particle] → H+ [lipid particle] + palmitoleate [lipid particle] + diglyceride (1-16:1, 2-18:1) [lipid particle] | several | - | TGL4 [YKR089C] | -
arm_r_3286: TAG lipase (1-16:1, 2-18:1, 3-18:0), lipid particle (arm) | triglyceride (1-16:1, 2-18:1, 3-18:0) + H2O → pmet_r_3286 | lipid particle | - | LDH1 [YBR204C] or TGL4 [YKR089C] | -
r_3286No1: TAG lipase (1-16:1, 2-18:1, 3-18:0), lipid particle (No1) | 4.3862e-09 prot_P38139 [cytoplasm] + pmet_r_3286 [lipid particle] → H+ [lipid particle] + stearate [lipid particle] + diglyceride (1-16:1, 2-18:1) [lipid particle] | several | - | LDH1 [YBR204C] | -
r_3286No2: TAG lipase (1-16:1, 2-18:1, 3-18:0), lipid particle (No2) | 5.1728e-08 prot_P36165 [cytoplasm] + pmet_r_3286 [lipid particle] → H+ [lipid particle] + stearate [lipid particle] + diglyceride (1-16:1, 2-18:1) [lipid particle] | several | - | TGL4 [YKR089C] | -
arm_r_3287: TAG lipase (1-16:1, 2-18:1, 3-18:1), lipid particle (arm) | triglyceride (1-16:1, 2-18:1, 3-18:1) + H2O → pmet_r_3287 | lipid particle | - | LDH1 [YBR204C] or TGL4 [YKR089C] | -
r_3287No1: TAG lipase (1-16:1, 2-18:1, 3-18:1), lipid particle (No1) | 4.3862e-09 prot_P38139 [cytoplasm] + pmet_r_3287 [lipid particle] → H+ [lipid particle] + oleate [lipid particle] + diglyceride (1-16:1, 2-18:1) [lipid particle] | several | - | LDH1 [YBR204C] | -
r_3287No2: TAG lipase (1-16:1, 2-18:1, 3-18:1), lipid particle (No2) | 5.1728e-08 prot_P36165 [cytoplasm] + pmet_r_3287 [lipid particle] → H+ [lipid particle] + oleate [lipid particle] + diglyceride (1-16:1, 2-18:1) [lipid particle] | several | - | TGL4 [YKR089C] | -
arm_r_3288: TAG lipase (1-18:0, 2-18:1, 3-16:0), lipid particle (arm) | triglyceride (1-18:0, 2-18:1, 3-16:0) + H2O → pmet_r_3288 | lipid particle | - | LDH1 [YBR204C] or TGL4 [YKR089C] | -
r_3288No1: TAG lipase (1-18:0, 2-18:1, 3-16:0), lipid particle (No1) | 4.3862e-09 prot_P38139 [cytoplasm] + pmet_r_3288 [lipid particle] → H+ [lipid particle] + palmitate [lipid particle] + diglyceride (1-18:0, 2-18:1) [lipid particle] | several | - | LDH1 [YBR204C] | -
r_3288No2: TAG lipase (1-18:0, 2-18:1, 3-16:0), lipid particle (No2) | 5.1728e-08 prot_P36165 [cytoplasm] + pmet_r_3288 [lipid particle] → H+ [lipid particle] + palmitate [lipid particle] + diglyceride (1-18:0, 2-18:1) [lipid particle] | several | - | TGL4 [YKR089C] | -
arm_r_3289: TAG lipase (1-18:0, 2-18:1, 3-16:1), lipid particle (arm) | triglyceride (1-18:0, 2-18:1, 3-16:1) + H2O → pmet_r_3289 | lipid particle | - | LDH1 [YBR204C] or TGL4 [YKR089C] | -
r_3289No1: TAG lipase (1-18:0, 2-18:1, 3-16:1), lipid particle (No1) | 4.3862e-09 prot_P38139 [cytoplasm] + pmet_r_3289 [lipid particle] → H+ [lipid particle] + palmitoleate [lipid particle] + diglyceride (1-18:0, 2-18:1) [lipid particle] | several | - | LDH1 [YBR204C] | -
r_3289No2: TAG lipase (1-18:0, 2-18:1, 3-16:1), lipid particle (No2) | 5.1728e-08 prot_P36165 [cytoplasm] + pmet_r_3289 [lipid particle] → H+ [lipid particle] + palmitoleate [lipid particle] + diglyceride (1-18:0, 2-18:1) [lipid particle] | several | - | TGL4 [YKR089C] | -
arm_r_3290: TAG lipase (1-18:0, 2-18:1, 3-18:0), lipid particle (arm) | triglyceride (1-18:0, 2-18:1, 3-18:0) + H2O → pmet_r_3290 | lipid particle | - | LDH1 [YBR204C] or TGL4 [YKR089C] | -
r_3290No1: TAG lipase (1-18:0, 2-18:1, 3-18:0), lipid particle (No1) | 4.3862e-09 prot_P38139 [cytoplasm] + pmet_r_3290 [lipid particle] → H+ [lipid particle] + stearate [lipid particle] + diglyceride (1-18:0, 2-18:1) [lipid particle] | several | - | LDH1 [YBR204C] | -
r_3290No2: TAG lipase (1-18:0, 2-18:1, 3-18:0), lipid particle (No2) | 5.1728e-08 prot_P36165 [cytoplasm] + pmet_r_3290 [lipid particle] → H+ [lipid particle] + stearate [lipid particle] + diglyceride (1-18:0, 2-18:1) [lipid particle] | several | - | TGL4 [YKR089C] | -
arm_r_3291: TAG lipase (1-18:0, 2-18:1, 3-18:1), lipid particle (arm) | triglyceride (1-18:0, 2-18:1, 3-18:1) + H2O → pmet_r_3291 | lipid particle | - | LDH1 [YBR204C] or TGL4 [YKR089C] | -
r_3291No1: TAG lipase (1-18:0, 2-18:1, 3-18:1), lipid particle (No1) | 4.3862e-09 prot_P38139 [cytoplasm] + pmet_r_3291 [lipid particle] → H+ [lipid particle] + oleate [lipid particle] + diglyceride (1-18:0, 2-18:1) [lipid particle] | several | - | LDH1 [YBR204C] | -
r_3291No2: TAG lipase (1-18:0, 2-18:1, 3-18:1), lipid particle (No2) | 5.1728e-08 prot_P36165 [cytoplasm] + pmet_r_3291 [lipid particle] → H+ [lipid particle] + oleate [lipid particle] + diglyceride (1-18:0, 2-18:1) [lipid particle] | several | - | TGL4 [YKR089C] | -
arm_r_3292: TAG lipase (1-18:1, 2-18:1, 3-16:0), lipid particle (arm) | triglyceride (1-18:1, 2-18:1, 3-16:0) + H2O → pmet_r_3292 | lipid particle | - | LDH1 [YBR204C] or TGL4 [YKR089C] | -
r_3292No1: TAG lipase (1-18:1, 2-18:1, 3-16:0), lipid particle (No1) | 4.3862e-09 prot_P38139 [cytoplasm] + pmet_r_3292 [lipid particle] → H+ [lipid particle] + palmitate [lipid particle] + diglyceride (1-18:1, 2-18:1) [lipid particle] | several | - | LDH1 [YBR204C] | -